LOC107415546 targets
Ziziphus jujuba, PlantRegMap

Product: myb-related protein 306
Method: promoter scan with the factor's binding motif, no further support

Genes with the motif in their promoter (1532):
LOC107403243, LOC107403306, LOC107403323, LOC107403326, LOC107403370, LOC107403382, LOC107403526, LOC107403537, LOC107403559, LOC107403563, LOC107403628, LOC107403652, LOC107403665, LOC107403672, LOC107403675, LOC107403749, LOC107403752, LOC107403763, LOC107403794, LOC107403807, LOC107403827, LOC107403840, LOC107403871, LOC107403876, LOC107403892,
LOC107403959, LOC107403976, LOC107403983, LOC107404011, LOC107404014, LOC107404027, LOC107404208, LOC107404211, LOC107404235, LOC107404266, LOC107404315, LOC107404373, LOC107404386, LOC107404416, LOC107404433, LOC107404455, LOC107404464, LOC107404496, LOC107404498, LOC107404550, LOC107404556, LOC107404559, LOC107404560, LOC107404562, LOC107404599,
LOC107404605, LOC107404639, LOC107404705, LOC107404769, LOC107404782, LOC107404824, LOC107404851, LOC107404860, LOC107404871, LOC107404873, LOC107404888, LOC107404912, LOC107404921, LOC107404930, LOC107404944, LOC107404946, LOC107404963, LOC107404992, LOC107405001, LOC107405008, LOC107405015, LOC107405054, LOC107405136, LOC107405137, LOC107405138,
LOC107405177, LOC107405187, LOC107405204, LOC107405222, LOC107405237, LOC107405288, LOC107405320, LOC107405357, LOC107405400, LOC107405414, LOC107405434, LOC107405498, LOC107405503, LOC107405513, LOC107405536, LOC107405553, LOC107405559, LOC107405586, LOC107405604, LOC107405605, LOC107405628, LOC107405693, LOC107405697, LOC107405716, LOC107405735,
LOC107405743, LOC107405798, LOC107405809, LOC107405821, LOC107405850, LOC107405861, LOC107405865, LOC107405878, LOC107405894, LOC107405903, LOC107405996, LOC107406021, LOC107406049, LOC107406065, LOC107406081, LOC107406104, LOC107406119, LOC107406138, LOC107406149, LOC107406187, LOC107406221, LOC107406265, LOC107406286, LOC107406289, LOC107406290,
LOC107406295, LOC107406322, LOC107406339, LOC107406345, LOC107406347, LOC107406432, LOC107406452, LOC107406480, LOC107406497, LOC107406537, LOC107406563, LOC107406578, LOC107406617, LOC107406651, LOC107406655, LOC107406659, LOC107406687, LOC107406692, LOC107406720, LOC107406746, LOC107406793, LOC107406832, LOC107406857, LOC107406936, LOC107406959,
LOC107406968, LOC107406975, LOC107407008, LOC107407015, LOC107407038, LOC107407050, LOC107407107, LOC107407143, LOC107407150, LOC107407158, LOC107407165, LOC107407167, LOC107407178, LOC107407184, LOC107407188, LOC107407205, LOC107407210, LOC107407243, LOC107407259, LOC107407344, LOC107407357, LOC107407370, LOC107407376, LOC107407430, LOC107407480,
LOC107407482, LOC107407495, LOC107407527, LOC107407555, LOC107407562, LOC107407584, LOC107407587, LOC107407606, LOC107407699, LOC107407706, LOC107407709, LOC107407724, LOC107407733, LOC107407774, LOC107407784, LOC107407797, LOC107407826, LOC107407832, LOC107407849, LOC107407851, LOC107407853, LOC107407860, LOC107407868, LOC107407895, LOC107407986,
LOC107407997, LOC107408003, LOC107408026, LOC107408036, LOC107408044, LOC107408055, LOC107408087, LOC107408092, LOC107408116, LOC107408125, LOC107408140, LOC107408184, LOC107408197, LOC107408226, LOC107408227, LOC107408234, LOC107408244, LOC107408262, LOC107408298, LOC107408315, LOC107408333, LOC107408339, LOC107408359, LOC107408360, LOC107408364,
LOC107408366, LOC107408393, LOC107408396, LOC107408407, LOC107408413, LOC107408425, LOC107408473, LOC107408500, LOC107408537, LOC107408552, LOC107408559, LOC107408567, LOC107408573, LOC107408626, LOC107408639, LOC107408660, LOC107408686, LOC107408696, LOC107408698, LOC107408699, LOC107408704, LOC107408737, LOC107408749, LOC107408760, LOC107408796,
LOC107408817, LOC107408834, LOC107408838, LOC107408840, LOC107408880, LOC107408892, LOC107408899, LOC107408901, LOC107408908, LOC107408910, LOC107408922, LOC107408970, LOC107408971, LOC107408985, LOC107408991, LOC107409001, LOC107409020, LOC107409105, LOC107409135, LOC107409174, LOC107409182, LOC107409231, LOC107409238, LOC107409243, LOC107409263,
LOC107409273, LOC107409283, LOC107409294, LOC107409311, LOC107409336, LOC107409340, LOC107409354, LOC107409386, LOC107409388, LOC107409408, LOC107409421, LOC107409479, LOC107409521, LOC107409537, LOC107409581, LOC107409590, LOC107409597, LOC107409654, LOC107409698, LOC107409702, LOC107409709, LOC107409719, LOC107409788, LOC107409796, LOC107409799,
LOC107409805, LOC107409838, LOC107409852, LOC107409986, LOC107410102, LOC107410128, LOC107410165, LOC107410221, LOC107410226, LOC107410228, LOC107410250, LOC107410263, LOC107410267, LOC107410290, LOC107410311, LOC107410354, LOC107410359, LOC107410368, LOC107410373, LOC107410374, LOC107410391, LOC107410403, LOC107410404, LOC107410421, LOC107410435,
LOC107410451, LOC107410499, LOC107410501, LOC107410525, LOC107410540, LOC107410553, LOC107410594, LOC107410649, LOC107410678, LOC107410682, LOC107410683, LOC107410690, LOC107410847, LOC107410855, LOC107410882, LOC107410891, LOC107410893, LOC107410907, LOC107410922, LOC107410990, LOC107411014, LOC107411032, LOC107411060, LOC107411062, LOC107411155,
LOC107411183, LOC107411185, LOC107411194, LOC107411204, LOC107411210, LOC107411213, LOC107411214, LOC107411216, LOC107411227, LOC107411339, LOC107411352, LOC107411406, LOC107411495, LOC107411527, LOC107411534, LOC107411535, LOC107411554, LOC107411569, LOC107411583, LOC107411592, LOC107411611, LOC107411623, LOC107411643, LOC107411668, LOC107411708,
LOC107411729, LOC107411744, LOC107411754, LOC107411768, LOC107411839, LOC107411862, LOC107411876, LOC107411879, LOC107411927, LOC107411928, LOC107411930, LOC107411937, LOC107411943, LOC107411959, LOC107411966, LOC107412088, LOC107412103, LOC107412120, LOC107412125, LOC107412136, LOC107412144, LOC107412153, LOC107412162, LOC107412163, LOC107412187,
LOC107412207, LOC107412235, LOC107412244, LOC107412245, LOC107412250, LOC107412265, LOC107412271, LOC107412317, LOC107412322, LOC107412330, LOC107412334, LOC107412339, LOC107412350, LOC107412373, LOC107412421, LOC107412429, LOC107412433, LOC107412436, LOC107412439, LOC107412458, LOC107412461, LOC107412479, LOC107412506, LOC107412526, LOC107412545,
LOC107412553, LOC107412587, LOC107412609, LOC107412612, LOC107412654, LOC107412656, LOC107412674, LOC107412678, LOC107412691, LOC107412755, LOC107412823, LOC107412834, LOC107412843, LOC107412855, LOC107412857, LOC107412880, LOC107412926, LOC107413003, LOC107413032, LOC107413042, LOC107413047, LOC107413050, LOC107413080, LOC107413110, LOC107413121,
LOC107413188, LOC107413198, LOC107413203, LOC107413210, LOC107413261, LOC107413266, LOC107413269, LOC107413301, LOC107413314, LOC107413346, LOC107413372, LOC107413398, LOC107413427, LOC107413467, LOC107413471, LOC107413573, LOC107413629, LOC107413633, LOC107413643, LOC107413662, LOC107413664, LOC107413695, LOC107413727, LOC107413745, LOC107413797,
LOC107413812, LOC107413820, LOC107413835, LOC107413863, LOC107413875, LOC107413914, LOC107413973, LOC107414041, LOC107414067, LOC107414083, LOC107414125, LOC107414169, LOC107414279, LOC107414373, LOC107414406, LOC107414410, LOC107414413, LOC107414456, LOC107414501, LOC107414512, LOC107414516, LOC107414534, LOC107414536, LOC107414541, LOC107414547,
LOC107414550, LOC107414551, LOC107414567, LOC107414572, LOC107414588, LOC107414615, LOC107414638, LOC107414649, LOC107414659, LOC107414684, LOC107414691, LOC107414700, LOC107414763, LOC107414798, LOC107414813, LOC107414900, LOC107414964, LOC107414979, LOC107414982, LOC107415019, LOC107415079, LOC107415155, LOC107415160, LOC107415186, LOC107415193,
LOC107415201, LOC107415202, LOC107415208, LOC107415213, LOC107415214, LOC107415217, LOC107415229, LOC107415235, LOC107415266, LOC107415270, LOC107415289, LOC107415312, LOC107415315, LOC107415326, LOC107415331, LOC107415374, LOC107415378, LOC107415390, LOC107415403, LOC107415450, LOC107415471, LOC107415473, LOC107415480, LOC107415481, LOC107415491,
LOC107415526, LOC107415528, LOC107415560, LOC107415604, LOC107415639, LOC107415645, LOC107415651, LOC107415680, LOC107415681, LOC107415683, LOC107415700, LOC107415705, LOC107415724, LOC107415762, LOC107415789, LOC107415792, LOC107415820, LOC107415824, LOC107415876, LOC107415878, LOC107415881, LOC107415898, LOC107415932, LOC107415953, LOC107415987,
LOC107416004, LOC107416005, LOC107416021, LOC107416032, LOC107416049, LOC107416054, LOC107416067, LOC107416069, LOC107416082, LOC107416094, LOC107416099, LOC107416113, LOC107416122, LOC107416166, LOC107416248, LOC107416417, LOC107416421, LOC107416423, LOC107416424, LOC107416442, LOC107416489, LOC107416499, LOC107416517, LOC107416525, LOC107416541,
LOC107416555, LOC107416615, LOC107416632, LOC107416692, LOC107416724, LOC107416739, LOC107416798, LOC107416820, LOC107416825, LOC107416851, LOC107416855, LOC107416856, LOC107416863, LOC107416869, LOC107416879, LOC107416907, LOC107416912, LOC107416942, LOC107416972, LOC107416973, LOC107417020, LOC107417028, LOC107417036, LOC107417109, LOC107417124,
LOC107417150, LOC107417155, LOC107417237, LOC107417272, LOC107417273, LOC107417285, LOC107417357, LOC107417371, LOC107417381, LOC107417384, LOC107417386, LOC107417389, LOC107417398, LOC107417403, LOC107417413, LOC107417465, LOC107417500, LOC107417509, LOC107417548, LOC107417562, LOC107417571, LOC107417575, LOC107417578, LOC107417600, LOC107417608,
LOC107417609, LOC107417616, LOC107417620, LOC107417650, LOC107417666, LOC107417670, LOC107417674, LOC107417705, LOC107417716, LOC107417738, LOC107417743, LOC107417763, LOC107417764, LOC107417766, LOC107417771, LOC107417779, LOC107417811, LOC107417823, LOC107417824, LOC107417826, LOC107417828, LOC107417832, LOC107417877, LOC107417887, LOC107417892,
LOC107417901, LOC107417949, LOC107418006, LOC107418014, LOC107418049, LOC107418055, LOC107418056, LOC107418067, LOC107418071, LOC107418119, LOC107418126, LOC107418165, LOC107418168, LOC107418185, LOC107418211, LOC107418213, LOC107418218, LOC107418233, LOC107418245, LOC107418258, LOC107418260, LOC107418266, LOC107418267, LOC107418278, LOC107418294,
LOC107418316, LOC107418317, LOC107418334, LOC107418373, LOC107418395, LOC107418420, LOC107418442, LOC107418455, LOC107418479, LOC107418529, LOC107418548, LOC107418557, LOC107418633, LOC107418655, LOC107418667, LOC107418694, LOC107418786, LOC107418808, LOC107418821, LOC107418826, LOC107418827, LOC107418833, LOC107418947, LOC107419052, LOC107419059,
LOC107419083, LOC107419110, LOC107419136, LOC107419177, LOC107419191, LOC107419236, LOC107419263, LOC107419271, LOC107419333, LOC107419334, LOC107419336, LOC107419352, LOC107419361, LOC107419364, LOC107419365, LOC107419386, LOC107419395, LOC107419402, LOC107419434, LOC107419464, LOC107419507, LOC107419557, LOC107419564, LOC107419566, LOC107419574,
LOC107419588, LOC107419595, LOC107419596, LOC107419601, LOC107419641, LOC107419666, LOC107419680, LOC107419693, LOC107419699, LOC107419752, LOC107419795, LOC107419818, LOC107419828, LOC107419880, LOC107419892, LOC107419901, LOC107419928, LOC107419953, LOC107419976, LOC107419985, LOC107419990, LOC107420009, LOC107420011, LOC107420014, LOC107420015,
LOC107420034, LOC107420053, LOC107420063, LOC107420070, LOC107420075, LOC107420090, LOC107420091, LOC107420143, LOC107420146, LOC107420162, LOC107420166, LOC107420172, LOC107420189, LOC107420201, LOC107420227, LOC107420228, LOC107420237, LOC107420244, LOC107420251, LOC107420266, LOC107420306, LOC107420313, LOC107420347, LOC107420384, LOC107420396,
LOC107420399, LOC107420417, LOC107420428, LOC107420431, LOC107420432, LOC107420433, LOC107420436, LOC107420478, LOC107420496, LOC107420563, LOC107420575, LOC107420597, LOC107420603, LOC107420689, LOC107420728, LOC107420730, LOC107420737, LOC107420740, LOC107420741, LOC107420744, LOC107420772, LOC107420806, LOC107420839, LOC107420896, LOC107420951,
LOC107420985, LOC107420989, LOC107421012, LOC107421018, LOC107421066, LOC107421069, LOC107421117, LOC107421134, LOC107421138, LOC107421144, LOC107421179, LOC107421191, LOC107421246, LOC107421275, LOC107421281, LOC107421343, LOC107421367, LOC107421485, LOC107421514, LOC107421526, LOC107421560, LOC107421563, LOC107421591, LOC107421607, LOC107421608,
LOC107421650, LOC107421653, LOC107421656, LOC107421657, LOC107421668, LOC107421699, LOC107421701, LOC107421716, LOC107421722, LOC107421733, LOC107421758, LOC107421767, LOC107421815, LOC107421882, LOC107421894, LOC107421904, LOC107421905, LOC107421934, LOC107421936, LOC107421951, LOC107421961, LOC107421982, LOC107422021, LOC107422073, LOC107422095,
LOC107422102, LOC107422171, LOC107422172, LOC107422182, LOC107422194, LOC107422198, LOC107422200, LOC107422245, LOC107422267, LOC107422274, LOC107422320, LOC107422335, LOC107422348, LOC107422356, LOC107422357, LOC107422374, LOC107422396, LOC107422397, LOC107422422, LOC107422433, LOC107422477, LOC107422581, LOC107422596, LOC107422626, LOC107422633,
LOC107422655, LOC107422671, LOC107422703, LOC107422707, LOC107422742, LOC107422751, LOC107422753, LOC107422755, LOC107422781, LOC107422802, LOC107422829, LOC107422843, LOC107422879, LOC107422884, LOC107422911, LOC107422925, LOC107422999, LOC107423003, LOC107423032, LOC107423070, LOC107423104, LOC107423108, LOC107423113, LOC107423134, LOC107423187,
LOC107423190, LOC107423252, LOC107423266, LOC107423304, LOC107423308, LOC107423363, LOC107423369, LOC107423413, LOC107423416, LOC107423430, LOC107423467, LOC107423516, LOC107423551, LOC107423599, LOC107423611, LOC107423705, LOC107423706, LOC107423738, LOC107423743, LOC107423784, LOC107423786, LOC107423797, LOC107423800, LOC107423818, LOC107423820,
LOC107423833, LOC107423841, LOC107423844, LOC107423872, LOC107423883, LOC107423887, LOC107423891, LOC107423893, LOC107423915, LOC107423919, LOC107423927, LOC107423933, LOC107423952, LOC107423966, LOC107423978, LOC107423984, LOC107424011, LOC107424023, LOC107424028, LOC107424035, LOC107424039, LOC107424046, LOC107424088, LOC107424115, LOC107424119,
LOC107424132, LOC107424148, LOC107424154, LOC107424218, LOC107424241, LOC107424250, LOC107424252, LOC107424276, LOC107424280, LOC107424292, LOC107424314, LOC107424319, LOC107424342, LOC107424352, LOC107424372, LOC107424435, LOC107424451, LOC107424483, LOC107424484, LOC107424492, LOC107424498, LOC107424529, LOC107424542, LOC107424597, LOC107424598,
LOC107424604, LOC107424617, LOC107424629, LOC107424636, LOC107424638, LOC107424670, LOC107424675, LOC107424693, LOC107424739, LOC107424740, LOC107424780, LOC107424788, LOC107424789, LOC107424828, LOC107424869, LOC107424878, LOC107424922, LOC107424931, LOC107424942, LOC107424943, LOC107424944, LOC107424982, LOC107424986, LOC107425005, LOC107425015,
LOC107425023, LOC107425027, LOC107425030, LOC107425037, LOC107425046, LOC107425076, LOC107425123, LOC107425144, LOC107425160, LOC107425166, LOC107425181, LOC107425200, LOC107425247, LOC107425265, LOC107425270, LOC107425294, LOC107425303, LOC107425306, LOC107425312, LOC107425332, LOC107425343, LOC107425353, LOC107425361, LOC107425368, LOC107425428,
LOC107425444, LOC107425455, LOC107425460, LOC107425467, LOC107425474, LOC107425491, LOC107425493, LOC107425573, LOC107425585, LOC107425592, LOC107425610, LOC107425623, LOC107425625, LOC107425637, LOC107425655, LOC107425683, LOC107425700, LOC107425701, LOC107425711, LOC107425741, LOC107425774, LOC107425781, LOC107425782, LOC107425787, LOC107425798,
LOC107425821, LOC107425884, LOC107425890, LOC107425906, LOC107425945, LOC107425958, LOC107425986, LOC107426004, LOC107426020, LOC107426029, LOC107426055, LOC107426059, LOC107426060, LOC107426065, LOC107426080, LOC107426098, LOC107426100, LOC107426107, LOC107426113, LOC107426141, LOC107426152, LOC107426159, LOC107426166, LOC107426169, LOC107426193,
LOC107426199, LOC107426201, LOC107426204, LOC107426218, LOC107426275, LOC107426296, LOC107426349, LOC107426355, LOC107426361, LOC107426384, LOC107426388, LOC107426420, LOC107426441, LOC107426494, LOC107426506, LOC107426524, LOC107426534, LOC107426544, LOC107426560, LOC107426597, LOC107426602, LOC107426614, LOC107426669, LOC107426687, LOC107426690,
LOC107426730, LOC107426744, LOC107426779, LOC107426813, LOC107426819, LOC107426820, LOC107426833, LOC107426848, LOC107426855, LOC107426856, LOC107426857, LOC107426948, LOC107426959, LOC107426967, LOC107426998, LOC107427036, LOC107427052, LOC107427053, LOC107427078, LOC107427109, LOC107427156, LOC107427265, LOC107427280, LOC107427290, LOC107427293,
LOC107427303, LOC107427325, LOC107427391, LOC107427415, LOC107427437, LOC107427450, LOC107427502, LOC107427602, LOC107427614, LOC107427646, LOC107427651, LOC107427655, LOC107427663, LOC107427669, LOC107427690, LOC107427695, LOC107427718, LOC107427779, LOC107427792, LOC107427860, LOC107427868, LOC107427891, LOC107427932, LOC107427937, LOC107427942,
LOC107427958, LOC107427968, LOC107427987, LOC107428014, LOC107428056, LOC107428076, LOC107428116, LOC107428123, LOC107428126, LOC107428157, LOC107428161, LOC107428162, LOC107428225, LOC107428240, LOC107428248, LOC107428313, LOC107428319, LOC107428338, LOC107428429, LOC107428440, LOC107428452, LOC107428470, LOC107428473, LOC107428477, LOC107428528,
LOC107428552, LOC107428610, LOC107428633, LOC107428636, LOC107428678, LOC107428706, LOC107428707, LOC107428749, LOC107428764, LOC107428782, LOC107428828, LOC107428831, LOC107428849, LOC107428901, LOC107428941, LOC107428954, LOC107428955, LOC107428962, LOC107428965, LOC107428983, LOC107428996, LOC107429076, LOC107429102, LOC107429135, LOC107429165,
LOC107429242, LOC107429266, LOC107429292, LOC107429301, LOC107429305, LOC107429328, LOC107429340, LOC107429383, LOC107429410, LOC107429421, LOC107429425, LOC107429429, LOC107429440, LOC107429449, LOC107429486, LOC107429492, LOC107429493, LOC107429550, LOC107429563, LOC107429582, LOC107429584, LOC107429616, LOC107429632, LOC107429667, LOC107429677,
LOC107429678, LOC107429684, LOC107429687, LOC107429689, LOC107429703, LOC107429705, LOC107429729, LOC107429748, LOC107429750, LOC107429784, LOC107429795, LOC107429810, LOC107429874, LOC107429892, LOC107430004, LOC107430019, LOC107430020, LOC107430079, LOC107430090, LOC107430120, LOC107430125, LOC107430129, LOC107430145, LOC107430184, LOC107430224,
LOC107430260, LOC107430276, LOC107430295, LOC107430309, LOC107430312, LOC107430313, LOC107430351, LOC107430369, LOC107430371, LOC107430377, LOC107430381, LOC107430434, LOC107430444, LOC107430449, LOC107430474, LOC107430572, LOC107430750, LOC107430755, LOC107430800, LOC107430801, LOC107430834, LOC107430861, LOC107430871, LOC107430881, LOC107430890,
LOC107430924, LOC107430953, LOC107430972, LOC107430979, LOC107430997, LOC107431023, LOC107431027, LOC107431047, LOC107431050, LOC107431056, LOC107431061, LOC107431072, LOC107431125, LOC107431126, LOC107431199, LOC107431235, LOC107431240, LOC107431275, LOC107431282, LOC107431296, LOC107431392, LOC107431395, LOC107431430, LOC107431473, LOC107431488,
LOC107431494, LOC107431527, LOC107431530, LOC107431535, LOC107431536, LOC107431541, LOC107431586, LOC107431616, LOC107431635, LOC107431636, LOC107431692, LOC107431716, LOC107431731, LOC107431758, LOC107431766, LOC107431767, LOC107431794, LOC107431799, LOC107431826, LOC107431827, LOC107431831, LOC107431833, LOC107431856, LOC107431895, LOC107431958,
LOC107431959, LOC107431965, LOC107431974, LOC107431989, LOC107432014, LOC107432024, LOC107432031, LOC107432076, LOC107432091, LOC107432092, LOC107432123, LOC107432141, LOC107432170, LOC107432177, LOC107432253, LOC107432263, LOC107432287, LOC107432303, LOC107432312, LOC107432392, LOC107432395, LOC107432438, LOC107432442, LOC107432456, LOC107432483,
LOC107432500, LOC107432505, LOC107432543, LOC107432548, LOC107432560, LOC107432591, LOC107432627, LOC107432629, LOC107432641, LOC107432642, LOC107432744, LOC107432778, LOC107432787, LOC107432807, LOC107432908, LOC107432960, LOC107432994, LOC107433026, LOC107433061, LOC107433064, LOC107433122, LOC107433157, LOC107433256, LOC107433297, LOC107433313,
LOC107433318, LOC107433352, LOC107433365, LOC107433384, LOC107433390, LOC107433408, LOC107433450, LOC107433459, LOC107433466, LOC107433468, LOC107433498, LOC107433505, LOC107433525, LOC107433570, LOC107433627, LOC107433648, LOC107433679, LOC107433698, LOC107433708, LOC107433709, LOC107433714, LOC107433716, LOC107433725, LOC107433779, LOC107433782,
LOC107433809, LOC107433810, LOC107433819, LOC107433884, LOC107433893, LOC107433952, LOC107433978, LOC107434014, LOC107434033, LOC107434058, LOC107434086, LOC107434110, LOC107434116, LOC107434155, LOC107434167, LOC107434401, LOC107434442, LOC107434446, LOC107434448, LOC107434471, LOC107434549, LOC107434563, LOC107434584, LOC107434608, LOC107434659,
LOC107434747, LOC107434782, LOC107434808, LOC107434812, LOC107434821, LOC107434849, LOC107434877, LOC107434882, LOC107434912, LOC107434972, LOC107435016, LOC107435028, LOC107435038, LOC107435041, LOC107435078, LOC107435096, LOC107435126, LOC107435140, LOC107435198, LOC107435204, LOC107435222, LOC107435233, LOC107435259, LOC107435269, LOC107435272,
LOC107435275, LOC107435288, LOC107435316, LOC107435320, LOC107435336, LOC107435349, LOC107435379, LOC107435422, LOC107435434, LOC107435456, LOC107435459, LOC107435465, LOC107435474, LOC107435475, LOC107435480, LOC107435498, LOC107435503, LOC107435515, LOC107435526, LOC107435539, LOC107435545, LOC107435548, LOC107435567, LOC107435601, LOC107435622,
LOC107435657, LOC107435722, LOC107435727, LOC107435729, LOC107435736, LOC107435779, LOC107435800, LOC107435833, LOC107435844, LOC107435869, LOC107435876, LOC107435901, LOC107435918, LOC107435928, LOC107435965, LOC107435968, TRNAA-CGC, TRNAG-GCC, TRNAK-UUU, TRNAL-AAG, TRNAL-CAA, TRNAN-GUU, TRNAP-AGG, TRNAQ-CUG, TRNAQ-UUG,
TRNAS-CGA, TRNAS-GCU, TRNAV-AAC, TRNAV-CAC, TRNAV-UAC, TRNAW-CCA, TRNAY-GUA
